Gut microbiome atlas model msp_0058: Biotin metabolism
Organism: [Ruminococcus] gnavus (metagenomic species pangenome msp_0058)
4 reactions.
The model file names no subsystems; reactions are grouped by the subsystem or pathway that their identifiers have in BiGG, VMH, KEGG or MetaCyc, so a group may be only a fragment of its pathway.

1. Biotin:CoA ligase (AMP-forming), EC 6.2.1.11, 6.3.4.9, 6.3.4.10, 6.3.4.11, 6.3.4.15
   PPi + Biotinyl-5-AMP -> ATP + H+ + BIOT  (cytosol)

2. 7,8-Diaminononanoate:carbon-dioxide cyclo-ligase, EC 6.3.3.3
   ATP + CO2 + 7-8-Diaminononanoate -> ADP + Phosphate + 3 H+ + Dethiobiotin  (cytosol)

3. 6-Carboxyhexanoyl-CoA:L-alanine C-carboxyhexanoyltransferase, EC 2.3.1.47
   L-Alanine + H+ + Pimeloyl-CoA -> CoA + CO2 + 8-Amino-7-oxononanoate  (cytosol)

4. Biotinyl-5'-AMP:apo-[carboxylase] ligase (AMP-forming), EC 6.3.4.9, 6.3.4.10, 6.3.4.11, 6.3.4.15
   Biotinyl-5-AMP + Apo-[carboxylase] -> AMP + Holo-[carboxylase]  (cytosol)